A KEGG organism pathway
Organism: Streptomyces roseirectus (Prokaryotes > Bacteria > Actinomycetota > Streptomyces)
Derived from the reference map by orthology, which does not show that the pathway is active here.

Reaction sequence 1
1) Pyruvate => (S)-2-Acetolactate. (S)-2-Acetolactate + CO2 <=> 2 Pyruvate (R00226, EC 2.2.1.6). Catalysed by acetolactate synthase I/II/III large subunit: IAG44_26115, IAG44_11490; acetolactate synthase I/III small subunit: ilvN (IAG44_11485).
2) (S)-2-Acetolactate <=> 3-Hydroxy-3-methyl-2-oxobutanoic acid (R05071, EC 1.1.1.86). Catalysed by ketol-acid reductoisomerase: ilvC (IAG44_11480).
3) 3-Hydroxy-3-methyl-2-oxobutanoic acid <=> (R)-2,3-Dihydroxy-3-methylbutanoate. (R)-2,3-Dihydroxy-3-methylbutanoate + NADP+ <=> 3-Hydroxy-3-methyl-2-oxobutanoic acid + NADPH + H+ (R04440, EC 1.1.1.86). Catalysed by ketol-acid reductoisomerase: ilvC.
Alternative to steps 2-3: (S)-2-Acetolactate => (R)-2,3-Dihydroxy-3-methylbutanoate. (R)-2,3-Dihydroxy-3-methylbutanoate + NADP+ <=> (S)-2-Acetolactate + NADPH + H+ (R04439, EC 1.1.1.86). Catalysed by ketol-acid reductoisomerase: ilvC.
4) (R)-2,3-Dihydroxy-3-methylbutanoate => 3-Methyl-2-oxobutanoic acid. (R)-2,3-Dihydroxy-3-methylbutanoate <=> 3-Methyl-2-oxobutanoic acid + H2O (R04441, EC 4.2.1.9). Catalysed by dihydroxy-acid dehydratase: ilvD (IAG44_17150).
5) 3-Methyl-2-oxobutanoic acid => L-Valine. L-Valine + 2-Oxoglutarate <=> 3-Methyl-2-oxobutanoic acid + L-Glutamate (R01214, EC 2.6.1.42). Catalysed by branched-chain amino acid aminotransferase: IAG44_32860, IAG44_01900, IAG44_11420.
6) New starting compound: 2-Oxobutanoate => (S)-2-Aceto-2-hydroxybutanoate. Pyruvate + 2-Oxobutanoate <=> (S)-2-Aceto-2-hydroxybutanoate + CO2 (R08648, EC 2.2.1.6). Catalysed by acetolactate synthase I/II/III large subunit: IAG44_26115, IAG44_11490; acetolactate synthase I/III small subunit: ilvN.
7) (S)-2-Aceto-2-hydroxybutanoate <=> (R)-3-Hydroxy-3-methyl-2-oxopentanoate (R05069, EC 1.1.1.86). Catalysed by ketol-acid reductoisomerase: ilvC.
8) (R)-3-Hydroxy-3-methyl-2-oxopentanoate <=> (R)-2,3-Dihydroxy-3-methylpentanoate. (R)-2,3-Dihydroxy-3-methylpentanoate + NADP+ <=> (R)-3-Hydroxy-3-methyl-2-oxopentanoate + NADPH + H+ (R05068, EC 1.1.1.86). Catalysed by ketol-acid reductoisomerase: ilvC.
9) (R)-2,3-Dihydroxy-3-methylpentanoate => (S)-3-Methyl-2-oxopentanoic acid. (R)-2,3-Dihydroxy-3-methylpentanoate <=> (S)-3-Methyl-2-oxopentanoic acid + H2O (R05070, EC 4.2.1.9). Catalysed by dihydroxy-acid dehydratase: ilvD.
10) (S)-3-Methyl-2-oxopentanoic acid => L-Isoleucine. L-Isoleucine + 2-Oxoglutarate <=> (S)-3-Methyl-2-oxopentanoic acid + L-Glutamate (R02199, EC 2.6.1.42). Catalysed by branched-chain amino acid aminotransferase: IAG44_32860, IAG44_01900, IAG44_11420.

Reaction sequence 2
1) 3-Methyl-2-oxobutanoic acid + Acetyl-CoA => alpha-Isopropylmalate. alpha-Isopropylmalate + CoA <=> Acetyl-CoA + 3-Methyl-2-oxobutanoic acid + H2O (R01213, EC 2.3.3.13). Catalysed by 2-isopropylmalate synthase: leuA (IAG44_27560), IAG44_11415.
2) alpha-Isopropylmalate <=> (2R,3S)-3-Isopropylmalate. alpha-Isopropylmalate <=> 2-Isopropylmaleate + H2O (R03968, EC 4.2.1.33). Catalysed by 3-isopropylmalate/(R)-2-methylmalate dehydratase large subunit: leuC (IAG44_11255); 3-isopropylmalate/(R)-2-methylmalate dehydratase small subunit: leuD (IAG44_11250). Then: (2R,3S)-3-Isopropylmalate <=> 2-Isopropylmaleate + H2O (R04001, EC 4.2.1.33). Catalysed by 3-isopropylmalate/(R)-2-methylmalate dehydratase large subunit: leuC; 3-isopropylmalate/(R)-2-methylmalate dehydratase small subunit: leuD.
3) (2R,3S)-3-Isopropylmalate => 4-Methyl-2-oxopentanoate. (2R,3S)-3-Isopropylmalate + NAD+ <=> (2S)-2-Isopropyl-3-oxosuccinate + NADH + H+ (R04426, EC 1.1.1.85). Catalysed by 3-isopropylmalate dehydrogenase: IAG44_11425. Then: 4-Methyl-2-oxopentanoate + CO2 <=> (2S)-2-Isopropyl-3-oxosuccinate (R01652). Non-enzymatic.

Reaction sequence 3 (genes listed for only part of it)
1) Pyruvate => (R)-2-Methylmalate. Reaction R07399. No gene is listed for this step.
2) (R)-2-Methylmalate => 2-Methylmaleate. (R)-2-Methylmalate <=> 2-Methylmaleate + H2O (R03896, EC 4.2.1.35). Catalysed by 3-isopropylmalate/(R)-2-methylmalate dehydratase large subunit: leuC; 3-isopropylmalate/(R)-2-methylmalate dehydratase small subunit: leuD.
3) 2-Methylmaleate => D-erythro-3-Methylmalate. 2-Methylmaleate + H2O <=> D-erythro-3-Methylmalate (R03898, EC 4.2.1.35). Catalysed by 3-isopropylmalate/(R)-2-methylmalate dehydratase large subunit: leuC; 3-isopropylmalate/(R)-2-methylmalate dehydratase small subunit: leuD.
4) D-erythro-3-Methylmalate => 2-Oxobutanoate. 2-Oxobutanoate + CO2 + NADH + H+ <=> D-erythro-3-Methylmalate + NAD+ (R00994, EC 1.1.1.85). Catalysed by 3-isopropylmalate dehydrogenase: IAG44_11425.

Further reactions
L-Threonine => 2-Oxobutanoate. L-Threonine <=> 2-Oxobutanoate + Ammonia (R00996, EC 4.3.1.19). Catalysed by threonine dehydratase: IAG44_14510.
3-Methyl-2-oxobutanoic acid <=> L-Valine. L-Valine + Pyruvate <=> 3-Methyl-2-oxobutanoic acid + L-Alanine (R01215, EC 2.6.1.66). Catalysed by alanine-synthesizing transaminase: IAG44_08015, IAG44_14345.
3-Methyl-2-oxobutanoic acid => L-Valine. L-Valine + H2O + NAD+ <=> 3-Methyl-2-oxobutanoic acid + Ammonia + NADH + H+ (R01434, EC 1.4.1.9). Catalysed by leucine dehydrogenase: IAG44_00595.
(S)-3-Methyl-2-oxopentanoic acid => L-Isoleucine. L-Isoleucine + NAD+ + H2O <=> (S)-3-Methyl-2-oxopentanoic acid + Ammonia + NADH + H+ (R02196, EC 1.4.1.9). Catalysed by leucine dehydrogenase: IAG44_00595.
L-Leucine <=> 4-Methyl-2-oxopentanoate. L-Leucine + H2O + NAD+ <=> 4-Methyl-2-oxopentanoate + Ammonia + NADH + H+ (R01088, EC 1.4.1.9). Catalysed by leucine dehydrogenase: IAG44_00595.
L-Leucine <=> 4-Methyl-2-oxopentanoate. L-Leucine + 2-Oxoglutarate <=> 4-Methyl-2-oxopentanoate + L-Glutamate (R01090, EC 2.6.1.42). Catalysed by branched-chain amino acid aminotransferase: IAG44_32860, IAG44_01900, IAG44_11420.

Name of this pathway: Valine, leucine and isoleucine biosynthesis - Streptomyces roseirectus
KEGG pathway sroi00290
Class: Metabolism > Amino acid metabolism

Modules complete in this genome
Valine/isoleucine biosynthesis, pyruvate => valine / 2-oxobutanoate => isoleucine (M00019)
Isoleucine biosynthesis, threonine => 2-oxobutanoate => isoleucine (M00570)
Leucine biosynthesis, 2-oxoisovalerate => 2-oxoisocaproate (M00432)
